Organism: Coffea canephora
Source: PlantRegMap
Method: promoter scan with the factor's binding motif, no further support

Genes with the motif in their promoter (548):
Cc00_g00750, Cc00_g00920, Cc00_g01780, Cc00_g01980, Cc00_g02140, Cc00_g02490, Cc00_g02500, Cc00_g02520, Cc00_g03900, Cc00_g04040, Cc00_g04750, Cc00_g05040, Cc00_g05960, Cc00_g06720, Cc00_g07640, Cc00_g08850, Cc00_g08950, Cc00_g09720, Cc00_g09970, Cc00_g10450, Cc00_g10900, Cc00_g10940, Cc00_g13350, Cc00_g13790, Cc00_g15210,
Cc00_g15760, Cc00_g16110, Cc00_g16340, Cc00_g16530, Cc00_g16950, Cc00_g18370, Cc00_g19170, Cc00_g19280, Cc00_g19730, Cc00_g20010, Cc00_g21500, Cc00_g23450, Cc00_g24340, Cc00_g25340, Cc00_g25450, Cc00_g25650, Cc00_g25730, Cc00_g26160, Cc00_g27370, Cc00_g27790, Cc00_g28710, Cc00_g28870, Cc00_g29750, Cc00_g29950, Cc00_g30180,
Cc00_g31440, Cc00_g32720, Cc00_g33360, Cc00_g33370, Cc00_g35570, Cc01_g00330, Cc01_g00370, Cc01_g02010, Cc01_g02470, Cc01_g03020, Cc01_g03410, Cc01_g04290, Cc01_g04490, Cc01_g04580, Cc01_g05370, Cc01_g06030, Cc01_g06560, Cc01_g07410, Cc01_g07460, Cc01_g07820, Cc01_g07960, Cc01_g08270, Cc01_g08300, Cc01_g08530, Cc01_g08580,
Cc01_g10130, Cc01_g10520, Cc01_g11110, Cc01_g11850, Cc01_g12500, Cc01_g12640, Cc01_g14480, Cc01_g14770, Cc01_g14800, Cc01_g16110, Cc01_g16380, Cc01_g16760, Cc01_g17940, Cc01_g18000, Cc01_g18390, Cc01_g19280, Cc01_g19380, Cc01_g21100, Cc01_g21160, Cc01_g21230, Cc01_g21490, Cc01_g21950, Cc02_g00150, Cc02_g00400, Cc02_g01120,
Cc02_g01300, Cc02_g03040, Cc02_g03300, Cc02_g03600, Cc02_g04350, Cc02_g04520, Cc02_g04640, Cc02_g05060, Cc02_g05170, Cc02_g05180, Cc02_g05500, Cc02_g05550, Cc02_g06230, Cc02_g06370, Cc02_g06470, Cc02_g06820, Cc02_g06840, Cc02_g06980, Cc02_g07280, Cc02_g08650, Cc02_g08710, Cc02_g10170, Cc02_g10300, Cc02_g12310, Cc02_g12950,
Cc02_g13530, Cc02_g13570, Cc02_g15110, Cc02_g15130, Cc02_g18140, Cc02_g18370, Cc02_g18530, Cc02_g18540, Cc02_g18900, Cc02_g19060, Cc02_g20430, Cc02_g21270, Cc02_g21370, Cc02_g21430, Cc02_g21760, Cc02_g22270, Cc02_g22570, Cc02_g23560, Cc02_g24260, Cc02_g24960, Cc02_g25140, Cc02_g25390, Cc02_g25440, Cc02_g25560, Cc02_g25830,
Cc02_g26020, Cc02_g26890, Cc02_g28280, Cc02_g30430, Cc02_g30650, Cc02_g30730, Cc02_g31150, Cc02_g32500, Cc02_g32760, Cc02_g32840, Cc02_g33110, Cc02_g33530, Cc02_g33570, Cc02_g33990, Cc02_g34680, Cc02_g35300, Cc02_g35350, Cc02_g35520, Cc02_g35770, Cc02_g35970, Cc02_g36330, Cc02_g36570, Cc02_g36680, Cc02_g37020, Cc02_g37730,
Cc02_g37950, Cc02_g37980, Cc02_g38480, Cc02_g38740, Cc02_g39070, Cc02_g39230, Cc02_g39320, Cc02_g39580, Cc03_g00880, Cc03_g00910, Cc03_g01200, Cc03_g01380, Cc03_g01420, Cc03_g01480, Cc03_g01640, Cc03_g01650, Cc03_g02510, Cc03_g03850, Cc03_g04640, Cc03_g05450, Cc03_g05970, Cc03_g06260, Cc03_g06290, Cc03_g06870, Cc03_g07270,
Cc03_g07480, Cc03_g08120, Cc03_g08900, Cc03_g09520, Cc03_g09600, Cc03_g09690, Cc03_g09750, Cc03_g10050, Cc03_g10150, Cc03_g10720, Cc03_g11090, Cc03_g11670, Cc03_g12200, Cc03_g12540, Cc03_g12570, Cc03_g12850, Cc03_g13130, Cc03_g13390, Cc03_g13790, Cc03_g14530, Cc03_g15570, Cc03_g16200, Cc04_g00090, Cc04_g00430, Cc04_g00480,
Cc04_g00930, Cc04_g00940, Cc04_g01140, Cc04_g01480, Cc04_g01680, Cc04_g02580, Cc04_g02650, Cc04_g02860, Cc04_g03170, Cc04_g04060, Cc04_g04840, Cc04_g04990, Cc04_g06830, Cc04_g07560, Cc04_g08000, Cc04_g08670, Cc04_g08790, Cc04_g09280, Cc04_g09420, Cc04_g09530, Cc04_g09910, Cc04_g10210, Cc04_g11160, Cc04_g11730, Cc04_g11830,
Cc04_g11860, Cc04_g11910, Cc04_g12600, Cc04_g13520, Cc04_g13770, Cc04_g15030, Cc04_g15200, Cc04_g15920, Cc04_g15930, Cc04_g16570, Cc04_g17260, Cc05_g01110, Cc05_g01120, Cc05_g01140, Cc05_g01200, Cc05_g01290, Cc05_g02270, Cc05_g04510, Cc05_g04560, Cc05_g04600, Cc05_g06000, Cc05_g07150, Cc05_g07590, Cc05_g07650, Cc05_g07720,
Cc05_g09770, Cc05_g10050, Cc05_g10190, Cc05_g10500, Cc05_g11520, Cc05_g12820, Cc05_g13080, Cc05_g13220, Cc05_g13630, Cc05_g13640, Cc05_g14590, Cc05_g15070, Cc05_g15200, Cc05_g15430, Cc05_g15820, Cc05_g15990, Cc05_g16140, Cc05_g16150, Cc05_g16220, Cc05_g16270, Cc05_g16490, Cc06_g00170, Cc06_g00190, Cc06_g00270, Cc06_g00620,
Cc06_g00910, Cc06_g01010, Cc06_g01700, Cc06_g01750, Cc06_g02100, Cc06_g02120, Cc06_g02380, Cc06_g02640, Cc06_g02760, Cc06_g03110, Cc06_g03430, Cc06_g03440, Cc06_g03540, Cc06_g03670, Cc06_g03860, Cc06_g04390, Cc06_g04670, Cc06_g04990, Cc06_g06320, Cc06_g06380, Cc06_g06390, Cc06_g06460, Cc06_g06730, Cc06_g08130, Cc06_g08140,
Cc06_g08270, Cc06_g08760, Cc06_g09230, Cc06_g09430, Cc06_g09520, Cc06_g09530, Cc06_g09710, Cc06_g10080, Cc06_g11570, Cc06_g11810, Cc06_g12680, Cc06_g12790, Cc06_g13570, Cc06_g13940, Cc06_g13950, Cc06_g15070, Cc06_g15160, Cc06_g15200, Cc06_g15640, Cc06_g17020, Cc06_g17290, Cc06_g17370, Cc06_g17430, Cc06_g17610, Cc06_g17750,
Cc06_g19080, Cc06_g19130, Cc06_g19680, Cc06_g20070, Cc06_g20760, Cc06_g21620, Cc06_g21740, Cc06_g22090, Cc06_g22760, Cc06_g22870, Cc06_g22890, Cc06_g23030, Cc06_g23340, Cc07_g01100, Cc07_g01130, Cc07_g02240, Cc07_g02390, Cc07_g02610, Cc07_g02700, Cc07_g02970, Cc07_g03250, Cc07_g03480, Cc07_g03710, Cc07_g04180, Cc07_g04400,
Cc07_g05070, Cc07_g05210, Cc07_g05620, Cc07_g05670, Cc07_g06310, Cc07_g06620, Cc07_g06830, Cc07_g06950, Cc07_g07080, Cc07_g07120, Cc07_g07150, Cc07_g07440, Cc07_g07590, Cc07_g07600, Cc07_g07630, Cc07_g08410, Cc07_g08430, Cc07_g08540, Cc07_g08610, Cc07_g08620, Cc07_g08950, Cc07_g09280, Cc07_g09330, Cc07_g09360, Cc07_g09630,
Cc07_g10510, Cc07_g10830, Cc07_g11180, Cc07_g11580, Cc07_g11680, Cc07_g11840, Cc07_g12050, Cc07_g12280, Cc07_g12370, Cc07_g12400, Cc07_g12700, Cc07_g13180, Cc07_g13300, Cc07_g13660, Cc07_g13750, Cc07_g14600, Cc07_g14630, Cc07_g15040, Cc07_g15360, Cc07_g16010, Cc07_g16400, Cc07_g16770, Cc07_g17860, Cc07_g19280, Cc07_g19590,
Cc07_g19800, Cc07_g19920, Cc07_g20270, Cc07_g20840, Cc08_g00180, Cc08_g00580, Cc08_g02300, Cc08_g02580, Cc08_g02650, Cc08_g02880, Cc08_g04680, Cc08_g05200, Cc08_g06210, Cc08_g06510, Cc08_g07650, Cc08_g08990, Cc08_g10270, Cc08_g10910, Cc08_g11900, Cc08_g12180, Cc08_g12280, Cc08_g13610, Cc08_g14000, Cc08_g14110, Cc08_g14240,
Cc08_g14610, Cc08_g14700, Cc08_g15040, Cc08_g16000, Cc08_g16930, Cc09_g00390, Cc09_g00850, Cc09_g01000, Cc09_g01440, Cc09_g01930, Cc09_g02290, Cc09_g04310, Cc09_g04340, Cc09_g05280, Cc09_g06170, Cc09_g06980, Cc09_g08690, Cc09_g08760, Cc09_g10870, Cc10_g00510, Cc10_g00570, Cc10_g00620, Cc10_g02450, Cc10_g02670, Cc10_g02840,
Cc10_g03110, Cc10_g04000, Cc10_g04020, Cc10_g04250, Cc10_g04940, Cc10_g05130, Cc10_g06030, Cc10_g06530, Cc10_g06700, Cc10_g06830, Cc10_g07080, Cc10_g07520, Cc10_g07780, Cc10_g08440, Cc10_g08810, Cc10_g08870, Cc10_g09820, Cc10_g09990, Cc10_g11030, Cc10_g12850, Cc10_g13060, Cc10_g13360, Cc10_g14220, Cc10_g14450, Cc10_g14660,
Cc10_g15200, Cc10_g15380, Cc10_g15460, Cc10_g15520, Cc10_g15550, Cc10_g15660, Cc10_g15920, Cc10_g16280, Cc10_g16300, Cc11_g00680, Cc11_g01190, Cc11_g01410, Cc11_g01450, Cc11_g03120, Cc11_g03310, Cc11_g03970, Cc11_g04490, Cc11_g04770, Cc11_g05350, Cc11_g06300, Cc11_g06970, Cc11_g07170, Cc11_g07930, Cc11_g08020, Cc11_g08310,
Cc11_g09980, Cc11_g10290, Cc11_g10790, Cc11_g10810, Cc11_g11730, Cc11_g12760, Cc11_g13190, Cc11_g13330, Cc11_g13470, Cc11_g13800, Cc11_g13910, Cc11_g14740, Cc11_g15050, Cc11_g15160, Cc11_g15320, Cc11_g15600, Cc11_g15610, Cc11_g16140, Cc11_g16170, Cc11_g16610, Cc11_g16690, Cc11_g17190, Cc11_g17360

Regulon: Cc10_g07460 targets
